Glycerophospholipid metabolism in Enterococcus faecalis ERR1204025 (part 2 of 2)
Subsystem of AGORA2 Enterococcus faecalis ERR1204025, a genome-scale metabolic model of Enterococcus faecalis ERR1204025, version 2.01. It holds 151 reactions and 24 genes.

76. isotetradecanoyl-phosphatidate cytidylyltransferase, EC 2.7.7.41
   CTP + H+ + 1,2-diisotetradecanoyl-sn-glycerol 3-phosphate (12-methyl-tridecanoyl, iso-C14) → CDP-1,2-diisotetradecanoylglycerol (12-methyl-tridecanoyl, iso-C14) + Diphosphate  (cytosol)
   Genes: ERR1204025.contigs.RAST.CDS.2365
   MetaNetX MNXR80503

77. isotetradecanoyl-CDPdiacylglycerolsn-glycerol-3-phosphate 3-phosphatidyltransferase, EC 2.7.8.5
   CDP-1,2-diisotetradecanoylglycerol (12-methyl-tridecanoyl, iso-C14) + Glycerol 3-phosphate → CMP + H+ + Phosphatidylglycerophosphate (12-methyltridecanoyl, iso-C14)  (cytosol)
   Genes: ERR1204025.contigs.RAST.CDS.1054
   MetaNetX MNXR28718

78. isopentadecanoyl-glycerol-3-phosphate O-acyltransferase, EC 2.3.1.15
   Glycerol 3-phosphate + H+ + fa3coa,Iso-C15:0 CoA Isopentadecanoyl-CoA → 1-isopentadecanoyl-sn-glycerol 3-phosphate (13-methyl-tetradecanoyl, iso-C15) + CoA  (cytosol)
   Genes: ERR1204025.contigs.RAST.CDS.2934 and ERR1204025.contigs.RAST.CDS.1018
   MetaNetX MNXR28665

79. isopentadecanoyl-1-acylglycerol-3-phosphate O-acyltransferase, EC 2.3.1.51
   1-isopentadecanoyl-sn-glycerol 3-phosphate (13-methyl-tetradecanoyl, iso-C15) + fa3coa,Iso-C15:0 CoA Isopentadecanoyl-CoA → CoA + H+ + 1,2-diisopentadecanoyl-sn-glycerol 3-phosphate (13-methyl-tetradecanoyl, iso-C15)  (cytosol)
   Genes: ERR1204025.contigs.RAST.CDS.2513
   MetaNetX MNXR28674

80. isopentadecanoyl-phosphatidate cytidylyltransferase, EC 2.7.7.41
   CTP + H+ + 1,2-diisopentadecanoyl-sn-glycerol 3-phosphate (13-methyl-tetradecanoyl, iso-C15) → CDP-1,2-diisopentadecanoylglycerol (13-methyl-tetradecanoyl, iso-C15) + Diphosphate  (cytosol)
   Genes: ERR1204025.contigs.RAST.CDS.2365
   MetaNetX MNXR80504

81. isopentadecanoyl-CDPdiacylglycerolsn-glycerol-3-phosphate 3-phosphatidyltransferase, EC 2.7.8.5
   CDP-1,2-diisopentadecanoylglycerol (13-methyl-tetradecanoyl, iso-C15) + Glycerol 3-phosphate → CMP + H+ + Phosphatidylglycerophosphate (13-methyltetradecanoyl, iso-C15)  (cytosol)
   Genes: ERR1204025.contigs.RAST.CDS.1054
   MetaNetX MNXR28719

82. isohexadecanoyl-glycerol-3-phosphate O-acyltransferase, EC 2.3.1.15
   Glycerol 3-phosphate + H+ + fa6coa,Iso-C16:0 CoA Isohexadecanoyl-CoA → 1-isohexadecanoyl-sn-glycerol 3-phosphate (14-methyl-pentadecanoyl, iso-C16) + CoA  (cytosol)
   Genes: ERR1204025.contigs.RAST.CDS.1018 and ERR1204025.contigs.RAST.CDS.2934
   MetaNetX MNXR28667

83. isohexadecanoyl-1-acylglycerol-3-phosphate O-acyltransferase, EC 2.3.1.51
   1-isohexadecanoyl-sn-glycerol 3-phosphate (14-methyl-pentadecanoyl, iso-C16) + fa6coa,Iso-C16:0 CoA Isohexadecanoyl-CoA → CoA + H+ + 1,2-diisohexadecanoyl-sn-glycerol 3-phosphate (14-methyl-pentadecanoyl, iso-C16)  (cytosol)
   Genes: ERR1204025.contigs.RAST.CDS.2513
   MetaNetX MNXR28676

84. isohexadecanoyl-phosphatidate cytidylyltransferase, EC 2.7.7.41
   CTP + H+ + 1,2-diisohexadecanoyl-sn-glycerol 3-phosphate (14-methyl-pentadecanoyl, iso-C16) → CDP-1,2-diisohexadecanoylglycerol (14-methyl-pentadecanoyl, iso-C16) + Diphosphate  (cytosol)
   Genes: ERR1204025.contigs.RAST.CDS.2365
   MetaNetX MNXR80506

85. isohexadecanoyl-CDPdiacylglycerolsn-glycerol-3-phosphate 3-phosphatidyltransferase, EC 2.7.8.5
   CDP-1,2-diisohexadecanoylglycerol (14-methyl-pentadecanoyl, iso-C16) + Glycerol 3-phosphate → CMP + H+ + Phosphatidylglycerophosphate (14-methylpentadecanoyl, iso-C16)  (cytosol)
   Genes: ERR1204025.contigs.RAST.CDS.1054
   MetaNetX MNXR28721

86. isoheptadecanoyl-glycerol-3-phosphate O-acyltransferase, EC 2.3.1.15
   Glycerol 3-phosphate + fa11coa, Iso-C17:0 CoA Isoheptadecanoyl-CoA → 1-isoheptadecanoyl-sn-glycerol 3-phosphate (15-methyl-hexadecanoyl, iso-C17) + CoA  (cytosol)
   Genes: ERR1204025.contigs.RAST.CDS.1018 and ERR1204025.contigs.RAST.CDS.2934
   MetaNetX MNXR28662

87. isoheptadecanoyl-1-acylglycerol-3-phosphate O-acyltransferase, EC 2.3.1.51
   1-isoheptadecanoyl-sn-glycerol 3-phosphate (15-methyl-hexadecanoyl, iso-C17) + fa11coa, Iso-C17:0 CoA Isoheptadecanoyl-CoA → CoA + 1,2-diisoheptadecanoyl-sn-glycerol 3-phosphate (15-methyl-hexadecanoyl, iso-C17)  (cytosol)
   Genes: ERR1204025.contigs.RAST.CDS.2513
   MetaNetX MNXR28672

88. isoheptadecanoyl-phosphatidate cytidylyltransferase, EC 2.7.7.41
   CTP + H+ + 1,2-diisoheptadecanoyl-sn-glycerol 3-phosphate (15-methyl-hexadecanoyl, iso-C17) → CDP-1,2-diisoheptadecanoylglycerol (15-methyl-hexadecanoyl, iso-C17) + Diphosphate  (cytosol)
   Genes: ERR1204025.contigs.RAST.CDS.2365
   MetaNetX MNXR80501

89. isoheptadecanoyl-CDPdiacylglycerolsn-glycerol-3-phosphate 3-phosphatidyltransferase, EC 2.7.8.5
   CDP-1,2-diisoheptadecanoylglycerol (15-methyl-hexadecanoyl, iso-C17) + Glycerol 3-phosphate → CMP + H+ + Phosphatidylglycerophosphate (15-methyl-hexadecanoyl, iso-C17)  (cytosol)
   Genes: ERR1204025.contigs.RAST.CDS.1054
   MetaNetX MNXR28716

90. isoheptadecanoyl-Phosphatidylglycerophosphate phosphohydrolase, EC 3.1.3.27
   H2O + Phosphatidylglycerophosphate (15-methyl-hexadecanoyl, iso-C17) → Phosphatidylglycerol (15-methyl-hexadecanoyl, iso-C17) + phosphate  (cytosol)
   MetaNetX MNXR28722

91. isoheptadecanoyl-CDPdiacylglycerol-serine O-phosphatidyltransferase, EC 2.7.8.8
   CDP-1,2-diisoheptadecanoylglycerol (15-methyl-hexadecanoyl, iso-C17) + L-serine → CMP + H+ + Phosphatidylserine (15-methyl-hexadecanoyl, iso-C17)  (cytosol)
   MetaNetX MNXR28683

92. isoheptadecanoyl-phosphatidylserine decarboxylase, EC 4.1.1.65
   H+ + Phosphatidylserine (15-methyl-hexadecanoyl, iso-C17) → CO2 + Phosphatidylethanolamine (15-methyl-hexadecanoyl, iso-C17)  (cytosol)
   MetaNetX MNXR28689

93. glycerol-3-phosphate cytidylyltransferase, EC 2.7.7.39
   CTP + Glycerol 3-phosphate + H+ → CDPglycerol + Diphosphate  (cytosol)
   Genes: ERR1204025.contigs.RAST.CDS.1938
   MetaNetX MNXR99874

94. Glycerol-3-Phosphate Dehydrogenase (NAD), EC 1.1.1.94
   Glycerol 3-phosphate + NAD+ ⇌ Dihydroxyacetone phosphate + H+ + NADH  (cytosol)
   Genes: ERR1204025.contigs.RAST.CDS.2835
   MetaNetX MNXR2438

95. Alkaline Phosphatase, EC 3.1.3.1
   Dihydroxyacetone phosphate + H2O → glycerone + phosphate  (cytosol)
   Genes: ERR1204025.contigs.RAST.CDS.305
   MetaNetX MNXR662

96. glycerol-3-phosphate dehydrogenase (NADP), EC 1.1.1.94
   Glycerol 3-phosphate + NADP+ → Dihydroxyacetone phosphate + H+ + NADPH  (cytosol)
   Genes: ERR1204025.contigs.RAST.CDS.2835
   Rhea 11099; KEGG R00844; MetaNetX MNXR99877

97. glycerol 3 phosphate oxidase, EC 1.1.3.21
   Glycerol 3-phosphate + O2 → Dihydroxyacetone phosphate + Hydrogen peroxide  (cytosol)
   Genes: ERR1204025.contigs.RAST.CDS.2740
   MetaNetX MNXR14674

98. Phosphatidylserine syntase (n-C18:0), EC 2.7.8.8
   CDP-1,2-dioctadecanoylglycerol + L-serine → CMP + H+ + phosphatidylserine (dioctadecanoyl, n-C18:0)  (cytosol)
   MetaNetX MNXR69817

99. Phosphatidylserine decarboxylase (n-C18:0), EC 4.1.1.65
   H+ + phosphatidylserine (dioctadecanoyl, n-C18:0) → CO2 + phosphatidylethanolamine (dioctadecanoyl, n-C18:0)  (cytosol)
   MetaNetX MNXR69806

100. apolipoprotein N acyl transferase, EC 2.3.1.-
   Acetyl-CoA + H2O + 2,3,4,5-Tetrahydrodipicolinate ⇌ N Acetyl L 2 amino 6 oxopimelate + CoA  (cytosol)
   Genes: ERR1204025.contigs.RAST.CDS.1534
   MetaNetX MNXR7835

101. diacylglycerol kinase (n-C12:0), EC 2.7.1.107
   1,2-Diacyl-sn-glycerol (didodecanoyl, n-C12:0) + ATP → ADP + H+ + 1,2-didodecanoyl-sn-glycerol 3-phosphate  (cytosol)
   Genes: ERR1204025.contigs.RAST.CDS.2294
   MetaNetX MNXR94179

102. diacylglycerol kinase (n-C14:0), EC 2.7.1.107
   1,2-Diacyl-sn-glycerol (ditetradecanoyl, n-C14:0) + ATP → ADP + H+ + 1,2-ditetradecanoyl-sn-glycerol 3-phosphate  (cytosol)
   Genes: ERR1204025.contigs.RAST.CDS.2294
   MetaNetX MNXR94180

103. diacylglycerol kinase (n-C14:1), EC 2.7.1.107
   1,2-Diacyl-sn-glycerol (ditetradec-7-enoyl, n-C14:1) + ATP → ADP + H+ + 1,2-ditetradec-7-enoyl-sn-glycerol 3-phosphate  (cytosol)
   Genes: ERR1204025.contigs.RAST.CDS.2294
   MetaNetX MNXR94181

104. diacylglycerol kinase (n-C16:0), EC 2.7.1.107
   1,2-Diacyl-sn-glycerol (dihexadecanoyl, n-C16:0) + ATP → ADP + H+ + 1,2-dihexadecanoyl-sn-glycerol 3-phosphate  (cytosol)
   Genes: ERR1204025.contigs.RAST.CDS.2294
   MetaNetX MNXR82117

105. diacylglycerol kinase (n-C16:1), EC 2.7.1.107
   1,2-Diacyl-sn-glycerol (dihexadec-9-enoyl, n-C16:1) + ATP → ADP + H+ + 1,2-dihexadec-9-enoyl-sn-glycerol 3-phosphate  (cytosol)
   Genes: ERR1204025.contigs.RAST.CDS.2294
   MetaNetX MNXR94182

106. diacylglycerol kinase (n-C18:0), EC 2.7.1.107
   1,2-Diacyl-sn-glycerol (dioctadecanoyl, n-C18:0) + ATP → ADP + H+ + 1,2-dioctadecanoyl-sn-glycerol 3-phosphate  (cytosol)
   Genes: ERR1204025.contigs.RAST.CDS.2294
   MetaNetX MNXR94183

107. diacylglycerol kinase (n-C18:1), EC 2.7.1.107
   1,2-Diacyl-sn-glycerol (dioctadec-11-enoyl, n-C18:1) + ATP → ADP + H+ + 1,2-dioctadec-11-enoyl-sn-glycerol 3-phosphate  (cytosol)
   Genes: ERR1204025.contigs.RAST.CDS.2294
   MetaNetX MNXR94184

108. Glycerophosphodiester Phosphodiesterase (Glycerophosphocholine), EC 3.1.4.2, 3.1.4.46
   sn-Glycero-3-phosphocholine + H2O → Choline + Glycerol 3-phosphate + H+  (cytosol)
   Genes: ERR1204025.contigs.RAST.CDS.1929 or ERR1204025.contigs.RAST.CDS.186 or ERR1204025.contigs.RAST.CDS.2761 or ERR1204025.contigs.RAST.CDS.950
   Rhea 16064; KEGG R01030; MetaNetX MNXR100410

109. anteisoheptadecanoyl-Diacylglycerol kinase, EC 2.7.1.107
   1,2-Dianteisoheptadecanoyl-sn-glycerol + ATP → ADP + H+ + 1,2-dianteisoheptadecanoyl-sn-glycerol 3-phosphate (14-methyl-hexadecanoyl, anteiso-C17)  (cytosol)
   Genes: ERR1204025.contigs.RAST.CDS.2294
   MetaNetX MNXR28711

110. anteisopentadecanoyl-Diacylglycerol kinase, EC 2.7.1.107
   1,2-Dianteisopentadecanoyl-sn-glycerol + ATP → ADP + H+ + 1,2-dianteisopentadecanoyl-sn-glycerol 3-phosphate (12-methyl-tetradecanoyl, anteiso-C15)  (cytosol)
   Genes: ERR1204025.contigs.RAST.CDS.2294
   MetaNetX MNXR28714

111. isoheptadecanoyl-Diacylglycerol kinase, EC 2.7.1.107
   1,2-Diisoheptadecanoyl-sn-glycerol + ATP → ADP + H+ + 1,2-diisoheptadecanoyl-sn-glycerol 3-phosphate (15-methyl-hexadecanoyl, iso-C17)  (cytosol)
   Genes: ERR1204025.contigs.RAST.CDS.2294
   MetaNetX MNXR28710

112. isohexadecanoyl-Diacylglycerol kinase, EC 2.7.1.107
   1,2-Diisohexadecanoyl-sn-glycerol + ATP → ADP + H+ + 1,2-diisohexadecanoyl-sn-glycerol 3-phosphate (14-methyl-pentadecanoyl, iso-C16)  (cytosol)
   Genes: ERR1204025.contigs.RAST.CDS.2294
   MetaNetX MNXR28715

113. isopentadecanoyl-Diacylglycerol kinase, EC 2.7.1.107
   1,2-Diisopentadecanoyl-sn-glycerol + ATP → ADP + H+ + 1,2-diisopentadecanoyl-sn-glycerol 3-phosphate (13-methyl-tetradecanoyl, iso-C15)  (cytosol)
   Genes: ERR1204025.contigs.RAST.CDS.2294
   MetaNetX MNXR28713

114. isotetradecanoyl-Diacylglycerol kinase, EC 2.7.1.107
   1,2-Diisotetradecanoyl-sn-glycerol + ATP → ADP + H+ + 1,2-diisotetradecanoyl-sn-glycerol 3-phosphate (12-methyl-tridecanoyl, iso-C14)  (cytosol)
   Genes: ERR1204025.contigs.RAST.CDS.2294
   MetaNetX MNXR28712

115. Lysophospholipase L1 (2-acylglycerophosphoethanolamine, n-C12:0), EC 3.1.1.5
   1-Acyl-sn-glycero-3-phosphoethanolamine (n-C12:0) + H2O → laurate + sn-Glycero-3-phosphoethanolamine + H+  (cytosol)
   Genes: ERR1204025.contigs.RAST.CDS.2665
   MetaNetX MNXR94194

116. Glycerophosphodiester phosphodiesterase (Glycerophosphoethanolamine), EC 3.1.4.46
   sn-Glycero-3-phosphoethanolamine + H2O → Ethanolamine + Glycerol 3-phosphate + H+  (cytosol)
   Genes: ERR1204025.contigs.RAST.CDS.1929 or ERR1204025.contigs.RAST.CDS.186 or ERR1204025.contigs.RAST.CDS.2761 or ERR1204025.contigs.RAST.CDS.950
   MetaNetX MNXR2803

117. Lysophospholipase L1 (2-acylglycerophosphoethanolamine, n-C14:0), EC 3.1.1.5
   1-Acyl-sn-glycero-3-phosphoethanolamine (n-C14:0) + H2O → sn-Glycero-3-phosphoethanolamine + H+ + tetradecanoate (n-C14:0)  (cytosol)
   Genes: ERR1204025.contigs.RAST.CDS.2665
   MetaNetX MNXR3277

118. Lysophospholipase L1 (2-acylglycerophosphoethanolamine, n-C14:1), EC 3.1.1.5
   1-Acyl-sn-glycero-3-phosphoethanolamine (n-C14:1) + H2O → sn-Glycero-3-phosphoethanolamine + H+ + tetradecenoate (n-C14:1)  (cytosol)
   Genes: ERR1204025.contigs.RAST.CDS.2665
   MetaNetX MNXR94195

119. Lysophospholipase L1 (2-acylglycerophosphoethanolamine, n-C16:0), EC 3.1.1.5
   1-Acyl-sn-glycero-3-phosphoethanolamine (n-C16:0) + H2O → sn-Glycero-3-phosphoethanolamine + H+ + Hexadecanoate (n-C16:0)  (cytosol)
   Genes: ERR1204025.contigs.RAST.CDS.2665
   MetaNetX MNXR3279

120. Lysophospholipase L1 (2-acylglycerophosphoethanolamine, n-C16:1), EC 3.1.1.5
   1-Acyl-sn-glycero-3-phosphoethanolamine (n-C16:1) + H2O → sn-Glycero-3-phosphoethanolamine + H+ + Hexadecenoate (n-C16:1)  (cytosol)
   Genes: ERR1204025.contigs.RAST.CDS.2665
   MetaNetX MNXR94196

121. Lysophospholipase L1 (2-acylglycerophosphoethanolamine, n-C18:0), EC 3.1.1.5
   1-Acyl-sn-glycero-3-phosphoethanolamine (n-C18:0) + H2O → sn-Glycero-3-phosphoethanolamine + H+ + octadecanoate (n-C18:0)  (cytosol)
   Genes: ERR1204025.contigs.RAST.CDS.2665
   MetaNetX MNXR80382

122. Lysophospholipase L1 (2-acylglycerophosphoethanolamine, n-C18:1), EC 3.1.1.5
   1-Acyl-sn-glycero-3-phosphoethanolamine (n-C18:1) + H2O → sn-Glycero-3-phosphoethanolamine + H+ + octadecenoate (n-C18:1)  (cytosol)
   Genes: ERR1204025.contigs.RAST.CDS.2665
   MetaNetX MNXR80383

123. Lysophospholipase L1 (2-acylglycerophosphoglycerol, n-C12:0), EC 3.1.1.5
   1-Acyl-sn-glycero-3-phosphoglycerol (n-C12:0) + H2O → laurate + Glycerophosphoglycerol + H+  (cytosol)
   Genes: ERR1204025.contigs.RAST.CDS.2665
   MetaNetX MNXR94197

124. Glycerophosphodiester phosphodiesterase (Glycerophosphoglycerol), EC 3.1.4.46
   Glycerophosphoglycerol + H2O → Glycerol 3-phosphate + Glycerol + H+  (cytosol)
   Genes: ERR1204025.contigs.RAST.CDS.2761 or ERR1204025.contigs.RAST.CDS.186 or ERR1204025.contigs.RAST.CDS.1929 or ERR1204025.contigs.RAST.CDS.950
   MetaNetX MNXR69183

125. Lysophospholipase L1 (2-acylglycerophosphoglycerol, n-C14:0), EC 3.1.1.5
   1-Acyl-sn-glycero-3-phosphoglycerol (n-C14:0) + H2O → Glycerophosphoglycerol + H+ + tetradecanoate (n-C14:0)  (cytosol)
   Genes: ERR1204025.contigs.RAST.CDS.2665
   MetaNetX MNXR94198

126. Lysophospholipase L1 (2-acylglycerophosphoglycerol, n-C14:1), EC 3.1.1.5
   1-Acyl-sn-glycero-3-phosphoglycerol (n-C14:1) + H2O → Glycerophosphoglycerol + H+ + tetradecenoate (n-C14:1)  (cytosol)
   Genes: ERR1204025.contigs.RAST.CDS.2665
   MetaNetX MNXR94199

127. Lysophospholipase L1 (2-acylglycerophosphoglycerol, n-C16:0), EC 3.1.1.5
   1-Acyl-sn-glycero-3-phosphoglycerol (n-C16:0) + H2O → Glycerophosphoglycerol + H+ + Hexadecanoate (n-C16:0)  (cytosol)
   Genes: ERR1204025.contigs.RAST.CDS.2665
   MetaNetX MNXR94200

128. Lysophospholipase L1 (2-acylglycerophosphoglycerol, n-C16:1), EC 3.1.1.5
   1-Acyl-sn-glycero-3-phosphoglycerol (n-C16:1) + H2O → Glycerophosphoglycerol + H+ + Hexadecenoate (n-C16:1)  (cytosol)
   Genes: ERR1204025.contigs.RAST.CDS.2665
   MetaNetX MNXR94201

129. Lysophospholipase L1 (2-acylglycerophosphoglycerol, n-C18:0), EC 3.1.1.5
   1-Acyl-sn-glycero-3-phosphoglycerol (n-C18:0) + H2O → Glycerophosphoglycerol + H+ + octadecanoate (n-C18:0)  (cytosol)
   Genes: ERR1204025.contigs.RAST.CDS.2665
   MetaNetX MNXR94202

130. Lysophospholipase L1 (2-acylglycerophosphoglycerol, n-C18:1), EC 3.1.1.5
   1-Acyl-sn-glycero-3-phosphoglycerol (n-C18:1) + H2O → Glycerophosphoglycerol + H+ + octadecenoate (n-C18:1)  (cytosol)
   Genes: ERR1204025.contigs.RAST.CDS.2665
   MetaNetX MNXR69346

131. Lysophospholipase L2 (2-acylglycerophosphotidate, n-C12:0), EC 3.1.1.5
   2-dodecanoyl-sn-glycerol 3-phosphate + H2O → laurate + Glycerol 3-phosphate + 2 H+  (cytosol)
   Genes: ERR1204025.contigs.RAST.CDS.2665
   MetaNetX MNXR69347

132. Lysophospholipase L2 (2-acylglycerophosphotidate, n-C14:0), EC 3.1.1.5
   2-tetradecanoyl-sn-glycerol 3-phosphate + H2O → Glycerol 3-phosphate + 2 H+ + tetradecanoate (n-C14:0)  (cytosol)
   Genes: ERR1204025.contigs.RAST.CDS.2665
   MetaNetX MNXR69348

133. Lysophospholipase L2 (2-acylglycerophosphotidate, n-C14:1), EC 3.1.1.5
   2-tetradec-7-enoyl-sn-glycerol 3-phosphate + H2O → Glycerol 3-phosphate + 2 H+ + tetradecenoate (n-C14:1)  (cytosol)
   Genes: ERR1204025.contigs.RAST.CDS.2665
   MetaNetX MNXR69349

134. Lysophospholipase L2 (2-acylglycerophosphotidate, n-C16:0), EC 3.1.1.5
   2-hexadecanoyl-sn-glycerol 3-phosphate + H2O → Glycerol 3-phosphate + 2 H+ + Hexadecanoate (n-C16:0)  (cytosol)
   Genes: ERR1204025.contigs.RAST.CDS.2665
   MetaNetX MNXR83224

135. Lysophospholipase L2 (2-acylglycerophosphotidate, n-C16:1), EC 3.1.1.5
   2-hexadec-9-enoyl-sn-glycerol 3-phosphate + H2O → Glycerol 3-phosphate + 2 H+ + Hexadecenoate (n-C16:1)  (cytosol)
   Genes: ERR1204025.contigs.RAST.CDS.2665
   MetaNetX MNXR80385

136. Lysophospholipase L2 (2-acylglycerophosphotidate, n-C18:0), EC 3.1.1.5
   2-octadecanoyl-sn-glycerol 3-phosphate + H2O → Glycerol 3-phosphate + 2 H+ + octadecanoate (n-C18:0)  (cytosol)
   Genes: ERR1204025.contigs.RAST.CDS.2665
   MetaNetX MNXR83225

137. Lysophospholipase L2 (2-acylglycerophosphotidate, n-C18:1), EC 3.1.1.5
   2-octadec-11-enoyl-sn-glycerol 3-phosphate + H2O → Glycerol 3-phosphate + 2 H+ + octadecenoate (n-C18:1)  (cytosol)
   Genes: ERR1204025.contigs.RAST.CDS.2665
   MetaNetX MNXR69352

138. Lysophospholipase L2 (2-acylglycerophosphoethanolamine, n-C12:0), EC 3.1.1.5
   2-Acyl-sn-glycero-3-phosphoethanolamine (n-C12:0) + H2O → laurate + sn-Glycero-3-phosphoethanolamine + H+  (cytosol)
   Genes: ERR1204025.contigs.RAST.CDS.2665
   MetaNetX MNXR94217

139. Lysophospholipase L2 (2-acylglycerophosphoethanolamine, n-C14:0), EC 3.1.1.5
   2-Acyl-sn-glycero-3-phosphoethanolamine (n-C14:0) + H2O → sn-Glycero-3-phosphoethanolamine + H+ + tetradecanoate (n-C14:0)  (cytosol)
   Genes: ERR1204025.contigs.RAST.CDS.2665
   MetaNetX MNXR3312

140. Lysophospholipase L2 (2-acylglycerophosphoethanolamine, n-C14:1), EC 3.1.1.5
   2-Acyl-sn-glycero-3-phosphoethanolamine (n-C14:1) + H2O → sn-Glycero-3-phosphoethanolamine + H+ + tetradecenoate (n-C14:1)  (cytosol)
   Genes: ERR1204025.contigs.RAST.CDS.2665
   MetaNetX MNXR94218

141. Lysophospholipase L2 (2-acylglycerophosphoethanolamine, n-C16:0), EC 3.1.1.5
   2-Acyl-sn-glycero-3-phosphoethanolamine (n-C16:0) + H2O → sn-Glycero-3-phosphoethanolamine + H+ + Hexadecanoate (n-C16:0)  (cytosol)
   Genes: ERR1204025.contigs.RAST.CDS.2665
   MetaNetX MNXR69370

142. Lysophospholipase L2 (2-acylglycerophosphoethanolamine, n-C16:1), EC 3.1.1.5
   2-Acyl-sn-glycero-3-phosphoethanolamine (n-C16:1) + H2O → sn-Glycero-3-phosphoethanolamine + H+ + Hexadecenoate (n-C16:1)  (cytosol)
   Genes: ERR1204025.contigs.RAST.CDS.2665
   MetaNetX MNXR94219

143. Lysophospholipase L2 (2-acylglycerophosphoethanolamine, n-C18:0), EC 3.1.1.5
   2-Acyl-sn-glycero-3-phosphoethanolamine (n-C18:0) + H2O → sn-Glycero-3-phosphoethanolamine + H+ + octadecanoate (n-C18:0)  (cytosol)
   Genes: ERR1204025.contigs.RAST.CDS.2665
   MetaNetX MNXR69371

144. Lysophospholipase L2 (2-acylglycerophosphoethanolamine, n-C18:1), EC 3.1.1.5
   2-Acyl-sn-glycero-3-phosphoethanolamine (n-C18:1) + H2O → sn-Glycero-3-phosphoethanolamine + H+ + octadecenoate (n-C18:1)  (cytosol)
   Genes: ERR1204025.contigs.RAST.CDS.2665
   MetaNetX MNXR94220

145. Lysophospholipase L2 (2-acylglycerophosphoglycerol, n-C12:0), EC 3.1.1.5
   2-Acyl-sn-glycero-3-phosphoglycerol (n-C12:0) + H2O → laurate + Glycerophosphoglycerol + H+  (cytosol)
   Genes: ERR1204025.contigs.RAST.CDS.2665
   MetaNetX MNXR94221

146. Lysophospholipase L2 (2-acylglycerophosphoglycerol, n-C14:0), EC 3.1.1.5
   2-Acyl-sn-glycero-3-phosphoglycerol (n-C14:0) + H2O → Glycerophosphoglycerol + H+ + tetradecanoate (n-C14:0)  (cytosol)
   Genes: ERR1204025.contigs.RAST.CDS.2665
   MetaNetX MNXR94222

147. Lysophospholipase L2 (2-acylglycerophosphoglycerol, n-C14:1), EC 3.1.1.5
   2-Acyl-sn-glycero-3-phosphoglycerol (n-C14:1) + H2O → Glycerophosphoglycerol + H+ + tetradecenoate (n-C14:1)  (cytosol)
   Genes: ERR1204025.contigs.RAST.CDS.2665
   MetaNetX MNXR94223

148. Lysophospholipase L2 (2-acylglycerophosphoglycerol, n-C16:0), EC 3.1.1.5
   2-Acyl-sn-glycero-3-phosphoglycerol (n-C16:0) + H2O → Glycerophosphoglycerol + H+ + Hexadecanoate (n-C16:0)  (cytosol)
   Genes: ERR1204025.contigs.RAST.CDS.2665
   MetaNetX MNXR94224

149. Lysophospholipase L2 (2-acylglycerophosphoglycerol, n-C16:1), EC 3.1.1.5
   2-Acyl-sn-glycero-3-phosphoglycerol (n-C16:1) + H2O → Glycerophosphoglycerol + H+ + Hexadecenoate (n-C16:1)  (cytosol)
   Genes: ERR1204025.contigs.RAST.CDS.2665
   MetaNetX MNXR94225

150. Lysophospholipase L2 (2-acylglycerophosphoglycerol, n-C18:0), EC 3.1.1.5
   2-Acyl-sn-glycero-3-phosphoglycerol (n-C18:0) + H2O → Glycerophosphoglycerol + H+ + octadecanoate (n-C18:0)  (cytosol)
   Genes: ERR1204025.contigs.RAST.CDS.2665
   MetaNetX MNXR94226

151. Lysophospholipase L2 (2-acylglycerophosphoglycerol, n-C18:1), EC 3.1.1.5
   2-Acyl-sn-glycero-3-phosphoglycerol (n-C18:1) + H2O → Glycerophosphoglycerol + H+ + octadecenoate (n-C18:1)  (cytosol)
   Genes: ERR1204025.contigs.RAST.CDS.2665
   MetaNetX MNXR94227